Acylcarnitine Pentadeca-5,7,9-trienedioylcarnitine (SMP0124247, PW125703)

Organism: Homo sapiens
Category: Metabolite Pathway / Metabolic

Description
Pentadeca-5,7,9-trienedioylcarnitine is an acylcarnitine. The general role of acylcarnitines is to transport acyl-groups, organic acids and fatty acids, from the cytoplasm into the mitochondria so that they can be broken down to produce energy. As part of this process, pentadeca-5,7,9-trienedioic acid is first transported into the cell via the long-chain fatty acid transport protein 1 (FATP1). Once inside the cell it undergoes a reaction to form an acyl-CoA derivative called pentadeca-5,7,9-trienedioyl-CoA. This reaction is facilitated by the long-chain fatty-acid CoA ligase 1 protein, which adds a CoA moiety to appropriate acyl groups. Many acyl-CoA groups will then further react with other zwitterionic compounds such as carnitine (to form acylcarnitines) and amino acids (to form acyl amides). The carnitine needed to form acylcarnitines inside the cell is transported into the cell by the organic cation/carnitine transporter 2. In forming an acylcarnitine derivative, pentadeca-5,7,9-trienedioyl-CoA reacts with L-carnitine to form pentadeca-5,7,9-trienedioylcarnitine. This reaction is catalyzed by carnitine O-palmitoyltransferase. This enzyme resides in the mitochondrial outer membrane. While this reaction takes place, the pentadeca-5,7,9-trienedioylcarnitine is moved into the mitochondrial intermembrane space. Following the reaction, the newly synthesized acylcarnitine is transported into the mitochondrial matrix by a mitochondrial carnitine/acylcarnitine carrier protein found in the mitochondrial inner membrane. Once in the matrix, pentadeca-5,7,9-trienedioylcarnitine can react with the carnitine O-palmitoyltransferase 2 enzyme found in the mitochondrial inner membrane to once again form pentadeca-5,7,9-trienedioyl-CoA and L-carnitine. Pentadeca-5,7,9-trienedioyl-CoA then enters into the mitochondrial beta-oxidation pathway to form aceytl-CoA. Acetyl-CoA can go on to enter the TCA cycle, or it can react with L-carnitine to form L-acetylcarnitine in a reaction catalyzed by Carnitine O-acetyltransferase. This reaction can occur in both directions, and L-acetylcarnitine and CoA can react to form acetyl-CoA and L-carnitine in certain circumstances. Finally, acetyl-CoA in the cytosol can be catalyzed by acetyl-CoA carboxylase 1 to form malonyl-CoA, which inhibits the action of carnitine O-palmitoyltransferase 1, thereby preventing pentadeca-5,7,9-trienedioylcarnitine from forming and thereby preventing it from being transported into the mitochondria.

Reactions among these elements
1. Malonyl-CoA => Acetyl-CoA + Carbon dioxide; enzyme: Malonyl-CoA decarboxylase, mitochondrial (MLYCD)
2. Acetyl-CoA + L-Carnitine <=> L-Acetylcarnitine + Coenzyme A; enzyme: Carnitine O-acetyltransferase (CRAT)
3. L-Acetylcarnitine + L-Carnitine => Acetyl-CoA + Coenzyme A; enzyme: Carnitine O-acetyltransferase (CRAT)
4. Acetyl-CoA => Malonyl-CoA; enzyme: Acetyl-CoA carboxylase 1 (ACACA)

Proteins
Carnitine O-palmitoyltransferase 1, liver isoform (CPT1A, P50416); Long-chain fatty acid transport protein 1 (SLC27A1, Q6PCB7); Mitochondrial carnitine/acylcarnitine carrier protein (SLC25A20, O43772); Long-chain-fatty-acid--CoA ligase 1 (ACSL1, P33121); Acetyl-CoA carboxylase 1 (ACACA, Q13085); Malonyl-CoA decarboxylase, mitochondrial (MLYCD, O95822); Carnitine O-palmitoyltransferase 2, mitochondrial (CPT2, P23786); Carnitine O-acetyltransferase (CRAT, P43155); Transporter

Genes in the diagram
SLC22A5

Compounds and other labels in the diagram
Acetyl-CoA; Adenosine monophosphate; Adenosine triphosphate; Biotin; Carbon dioxide; Coenzyme A; Fatty Acids; L-Acetylcarnitine; L-Carnitine; Magnesium; Malonyl-CoA; Manganese; Pyrophosphate

References
PMID 1607358, PMID 8584017, PMID 14702039, PMID 12189492, PMID 7892212